A KEGG organism pathway
Organism: Amycolatopsis methanolica (Prokaryotes > Bacteria > Actinomycetota > Amycolatopsis)
Derived from the reference map by orthology, which does not show that the pathway is active here.

Reaction sequence 1:
(1) L-Aspartate => 4-Phospho-L-aspartate. ATP + L-Aspartate <=> ADP + 4-Phospho-L-aspartate (R00480, EC 2.7.2.4). Catalysed by aspartate kinase: lysC (AMETH_6669).
(2) 4-Phospho-L-aspartate => L-Aspartate 4-semialdehyde. L-Aspartate 4-semialdehyde + Orthophosphate + NADP+ <=> 4-Phospho-L-aspartate + NADPH + H+ (R02291, EC 1.2.1.11). Catalysed by aspartate-semialdehyde dehydrogenase: asd (AMETH_6668).
(3) L-Aspartate 4-semialdehyde <=> L-Homoserine. L-Homoserine + NAD+ <=> L-Aspartate 4-semialdehyde + NADH + H+ (R01773, EC 1.1.1.3). Catalysed by homoserine dehydrogenase: thrA (AMETH_1338). Alternatively: L-Homoserine + NADP+ <=> L-Aspartate 4-semialdehyde + NADPH + H+ (R01775, EC 1.1.1.3). Catalysed by homoserine dehydrogenase: thrA.
(4) L-Homoserine => O-Phospho-L-homoserine. ATP + L-Homoserine <=> ADP + O-Phospho-L-homoserine (R01771, EC 2.7.1.39). Catalysed by homoserine kinase: thrB (AMETH_1340).
(5) O-Phospho-L-homoserine => L-Threonine. O-Phospho-L-homoserine + H2O <=> L-Threonine + Orthophosphate (R01466, EC 4.2.3.1). Catalysed by threonine synthase: thrC (AMETH_1339), thrC (AMETH_1790), thrC (AMETH_5518).

Reaction sequence 2:
(1) L-Aspartate => 4-Phospho-L-aspartate. Reaction R00480 (lysC), as in step 1 of reaction sequence 1.
(2) 4-Phospho-L-aspartate => L-Aspartate 4-semialdehyde. Reaction R02291 (asd), as in step 2 of reaction sequence 1.
(3) L-Aspartate 4-semialdehyde => L-2,4-Diaminobutanoate. L-Glutamate + L-Aspartate 4-semialdehyde <=> 2-Oxoglutarate + L-2,4-Diaminobutanoate (R06977, EC 2.6.1.76). Catalysed by diaminobutyrate-2-oxoglutarate transaminase: ectB (AMETH_6464).
(4) L-2,4-Diaminobutanoate => N(gamma)-Acetyldiaminobutyrate. L-2,4-Diaminobutanoate + Acetyl-CoA <=> N(gamma)-Acetyldiaminobutyrate + CoA (R06978, EC 2.3.1.178). Catalysed by L-2,4-diaminobutyric acid acetyltransferase: ectA (AMETH_6465).
(5) N(gamma)-Acetyldiaminobutyrate => Ectoine. N(gamma)-Acetyldiaminobutyrate <=> H2O + Ectoine (R06979, EC 4.2.1.108). Catalysed by L-ectoine synthase: ectC (AMETH_6463).

Reaction sequence 3:
(1) 3-Phospho-D-glycerate <=> 3-Phosphonooxypyruvate. 3-Phospho-D-glycerate + NAD+ <=> 3-Phosphonooxypyruvate + NADH + H+ (R01513, EC 1.1.1.95). Catalysed by D-3-phosphoglycerate dehydrogenase / 2-oxoglutarate reductase: serA (AMETH_1510), serA (AMETH_6523).
(2) 3-Phosphonooxypyruvate <=> O-Phospho-L-serine. O-Phospho-L-serine + 2-Oxoglutarate <=> 3-Phosphonooxypyruvate + L-Glutamate (R04173, EC 2.6.1.52). Catalysed by phosphoserine aminotransferase: serC (AMETH_6233).
(3) O-Phospho-L-serine => L-Serine. O-Phospho-L-serine + H2O <=> L-Serine + Orthophosphate (R00582, EC 3.1.3.3). Catalysed by phosphoserine phosphatase: serB (AMETH_1401), AMETH_4642.

Reaction sequence 4:
(1) Choline => Betaine aldehyde. Choline + Acceptor <=> Betaine aldehyde + Reduced acceptor (R01025, EC 1.1.99.1). Catalysed by choline dehydrogenase: betA (AMETH_4499).
(2) Betaine aldehyde => Betaine. Betaine aldehyde + NAD+ + H2O <=> Betaine + NADH + 2 H+ (R02565, EC 1.2.1.8). Catalysed by betaine-aldehyde dehydrogenase: betB (AMETH_1080), betB (AMETH_4497). Alternatively: Betaine aldehyde + NADP+ + H2O <=> Betaine + NADPH + 2 H+ (R02566, EC 1.2.1.8). Catalysed by betaine-aldehyde dehydrogenase: betB.

Reaction sequence 5:
(1) Glycine + Lipoylprotein <=> [Protein]-S8-aminomethyldihydrolipoyllysine + CO2 (R03425, EC 1.4.4.2). Catalysed by glycine cleavage system P protein (glycine dehydrogenase): gcvP (AMETH_5370).
(2) [Protein]-S8-aminomethyldihydrolipoyllysine + Tetrahydrofolate <=> Dihydrolipoylprotein + 5,10-Methylenetetrahydrofolate + Ammonia (R04125, EC 2.1.2.10). Catalysed by glycine cleavage system T protein (aminomethyltransferase): gcvT (AMETH_5369).
(3) Dihydrolipoylprotein => Lipoylprotein. Dihydrolipoylprotein + NAD+ <=> Lipoylprotein + NADH + H+ (R03815, EC 1.8.1.4). Catalysed by dihydrolipoyl dehydrogenase: pdhD (AMETH_5142), pdhD (AMETH_5332).
(4) From the substrate of step 2: Glycine + Tetrahydrofolate => Ammonia + 5,10-Methylenetetrahydrofolate. Glycine + Tetrahydrofolate + NAD+ <=> 5,10-Methylenetetrahydrofolate + Ammonia + CO2 + NADH + H+ (R01221, EC 1.4.1.27). Catalysed by glycine cleavage system P protein (glycine dehydrogenase): gcvP; dihydrolipoyl dehydrogenase: pdhD; glycine cleavage system T protein (aminomethyltransferase): gcvT; glycine cleavage system H protein: gcvH (AMETH_2999).

Reaction sequence 6 (genes listed for only part of it):
(1) Betaine => N,N-Dimethylglycine. Reaction R13016. No gene is listed for this step.
(2) N,N-Dimethylglycine => Sarcosine. N,N-Dimethylglycine + Tetrahydrofolate + Oxygen <=> Sarcosine + 5,10-Methylenetetrahydrofolate + Hydrogen peroxide (R01564, EC 1.5.3.10). Catalysed by dimethylglycine oxidase: AMETH_4486.
(3) Sarcosine => Glycine. Sarcosine + H2O + Oxygen <=> Glycine + Formaldehyde + Hydrogen peroxide (R00610, EC 1.5.3.1). Catalysed by sarcosine oxidase, subunit alpha: soxA (AMETH_4484); sarcosine oxidase, subunit beta: soxB (AMETH_4482); sarcosine oxidase, subunit delta: soxD (AMETH_4483); sarcosine oxidase, subunit gamma: soxG (AMETH_4485). Alternatively: Sarcosine + Tetrahydrofolate + Oxygen <=> Glycine + 5,10-Methylenetetrahydrofolate + Hydrogen peroxide (R12967, EC 1.5.3.24). Catalysed by sarcosine oxidase, subunit alpha: soxA; sarcosine oxidase, subunit beta: soxB; sarcosine oxidase, subunit delta: soxD; sarcosine oxidase, subunit gamma: soxG.
(4) Glycine <=> L-Serine. 5,10-Methylenetetrahydrofolate + Glycine + H2O <=> Tetrahydrofolate + L-Serine (R00945, EC 2.1.2.1). Catalysed by glycine hydroxymethyltransferase: glyA (AMETH_4481), glyA (AMETH_6584).
(5) L-Serine => Pyruvate. L-Serine <=> Pyruvate + Ammonia (R00220, EC 4.3.1.17, 4.3.1.19). Catalysed by L-serine dehydratase: sdaA (AMETH_4491); threonine dehydratase: ilvA (AMETH_0069), ilvA (AMETH_3284), ilvA (AMETH_4390), ilvA (AMETH_5885).

Further reactions:
- L-Serine + L-Homocysteine => L-Cystathionine. L-Serine + L-Homocysteine <=> L-Cystathionine + H2O (R01290, EC 4.2.1.22). Catalysed by cystathionine beta-synthase: cysM2 (AMETH_5891).
- L-2,4-Diaminobutanoate => 1,3-Diaminopropane. L-2,4-Diaminobutanoate <=> 1,3-Diaminopropane + CO2 (R07650, EC 4.1.1.86). Catalysed by L-2,4-diaminobutyrate decarboxylase: AMETH_4716.
- Ectoine => 5-Hydroxyectoine. Ectoine + 2-Oxoglutarate + Oxygen <=> 5-Hydroxyectoine + Succinate + CO2 (R08050, EC 1.14.11.55). Catalysed by ectoine hydroxylase: ectD (AMETH_6462).
- L-Threonine <=> Glycine. L-Threonine <=> Glycine + Acetaldehyde (R00751, EC 4.1.2.48). Catalysed by threonine aldolase: ltaA (AMETH_6864).
- Aminoacetone => Methylglyoxal. Aminoacetone + H2O + Oxygen <=> Methylglyoxal + Ammonia + Hydrogen peroxide (R02529, EC 1.4.3.21). Catalysed by primary-amine oxidase: AMETH_1325, AMETH_2730.
- Glycine <=> L-Allothreonine. L-Allothreonine <=> Glycine + Acetaldehyde (R06171, EC 4.1.2.48). Catalysed by threonine aldolase: ltaA.
- L-Threonine => 2-Oxobutanoate. L-Threonine <=> 2-Oxobutanoate + Ammonia (R00996, EC 4.3.1.19). Catalysed by threonine dehydratase: ilvA.
- L-Serine => L-Cysteine. L-Serine + Hydrogen sulfide <=> L-Cysteine + H2O (R00891, EC 4.2.1.22). Catalysed by cystathionine beta-synthase: cysM2.
- L-Serine => Phosphatidylserine. CDP-diacylglycerol + L-Serine <=> CMP + Phosphatidylserine (R01800, EC 2.7.8.8). Catalysed by CDP-diacylglycerol---serine O-phosphatidyltransferase: pssA (AMETH_6429).
- L-Serine => L-Tryptophan. L-Serine + Indoleglycerol phosphate <=> L-Tryptophan + D-Glyceraldehyde 3-phosphate + H2O (R02722, EC 4.2.1.20). Catalysed by tryptophan synthase alpha chain: trpA (AMETH_5070); tryptophan synthase beta chain: trpB (AMETH_5071); tryptophan synthase beta chain: trpB (AMETH_5421).
- D-Glycerate => 2-Phospho-D-glycerate. D-Glycerate + ATP <=> 2-Phospho-D-glycerate + ADP (R08572, EC 2.7.1.165). Catalysed by glycerate 2-kinase: glxK (AMETH_4903).
- 2-Phospho-D-glycerate <=> 3-Phospho-D-glycerate (R01518, EC 5.4.2.11). Catalysed by 2,3-bisphosphoglycerate-dependent phosphoglycerate mutase: gpmA (AMETH_0423).

Compounds on the reference map, across all species:
CO2; Ammonia; Pyruvate; Glycine; Glyoxylate; L-Aspartate; L-Serine; L-Tryptophan; L-Cysteine; Tetrahydrofolate; 2-Oxobutanoate; Choline; 5,10-Methylenetetrahydrofolate; Hydroxypyruvate; L-Threonine; 3-Phospho-D-glycerate; Sarcosine; D-Glycerate; L-Homoserine; Creatine; 5-Aminolevulinate; L-Aspartate 4-semialdehyde; Methylglyoxal; Betaine aldehyde; Guanidinoacetate; 2-Phospho-D-glycerate; Betaine; D-Serine; 1,3-Diaminopropane; O-Phospho-L-serine; N,N-Dimethylglycine; O-Phospho-L-homoserine; [Protein]-S8-aminomethyldihydrolipoyllysine; Aminoacetone; Lipoylprotein; L-Cystathionine; Phosphatidylserine; Dihydrolipoylprotein; 4-Phospho-L-aspartate; (R)-1-Aminopropan-2-ol; 3-Phosphonooxypyruvate; L-2,4-Diaminobutanoate; L-2-Amino-3-oxobutanoic acid; L-Allothreonine; Ectoine; N(gamma)-Acetyldiaminobutyrate; 5-Hydroxyectoine; N(alpha)-Acetyl-L-2,4-diaminobutyrate

Name of this pathway: Glycine, serine and threonine metabolism - Amycolatopsis methanolica
KEGG pathway amq00260
Class: Metabolism > Amino acid metabolism

Serine is derived from 3-phospho-D-glycerate, an intermediate of glycolysis, and glycine is derived from serine. Threonine is an essential amino acid, which animals cannot synthesize. In bacteria and plants, threonine is derived from aspartate.

Modules complete in this genome:
- Serine biosynthesis, glycerate-3P => serine (M00020)
- Ectoine biosynthesis, aspartate => ectoine (M00033)
- Threonine biosynthesis, aspartate => homoserine => threonine (M00018)
- Betaine biosynthesis, choline => betaine (M00555)
- Glycine cleavage system (M00621)

Related pathways:
- Glycolysis / Gluconeogenesis; Citrate cycle (TCA cycle); Purine metabolism; Alanine, aspartate and glutamate metabolism; Cysteine and methionine metabolism; Valine, leucine and isoleucine biosynthesis; Lysine biosynthesis; Arginine and proline metabolism; Cyanoamino acid metabolism; D-Amino acid metabolism; Glycerophospholipid metabolism; Sphingolipid metabolism; Pyruvate metabolism; Glyoxylate and dicarboxylate metabolism; Propanoate metabolism; Methane metabolism; Porphyrin metabolism; Sulfur metabolism
